Organism: Fusarium duplospermum. Proteins placed by automatic annotation (unreviewed entries).

Sub-pathway: alpha-D-mannose 1-phosphate from D-fructose 6-phosphate
Step 1 of 2: mannose-6-phosphate isomerase (EC 5.3.1.8). Genes: CEP54_009374 (A0A428PR17), CEP54_007686 (A0A428PZX5)
  D-mannose 6-phosphate = D-fructose 6-phosphate [RHEA:12356]
Step 2 of 2: phosphomannomutase (EC 5.4.2.8). Genes: CEP54_008887 (A0A428PT72)
  alpha-D-mannose 1-phosphate = D-mannose 6-phosphate [RHEA:11140]

Sub-pathway: GDP-alpha-D-mannose from alpha-D-mannose 1-phosphate (GTP route)
Step 1 of 1: mannose-1-phosphate guanylyltransferase (EC 2.7.7.13). Genes: CEP54_001900 (A0A428QYB2)
  alpha-D-mannose 1-phosphate + GTP + H(+) = GDP-alpha-D-mannose + diphosphate [RHEA:15229]

Pathway: GDP-alpha-D-mannose biosynthesis (nucleotide-sugar biosynthesis) in Fusarium duplospermum.
